MapMan bin: Protein homeostasis > autophagy > phagophore expansion > ATG8-binding cargo receptor activities > cargo receptor protein (PUX7/8/9/13)
Species: Gossypium hirsutum
Database: MapMan bin assignment (PLAZA 5.0)
Identifier: 19.3.3.1.4
Parent bin: Protein homeostasis > autophagy > phagophore expansion > ATG8-binding cargo receptor activities

Genes assigned to this bin (8):
- Gohir.A12G225400
- Gohir.A03G116000
- Gohir.D02G139100
- Gohir.D07G149800
- Gohir.D12G228000
- Gohir.D09G187200
- Gohir.A09G193001
- Gohir.A07G143900
